Organism: Amborella trichopoda
Source: PlantRegMap
Method: promoter scan with the factor's binding motif, no further support

Genes with the motif in their promoter (402):
evm_27.TU.AmTr_v1.0_scaffold00001.173, evm_27.TU.AmTr_v1.0_scaffold00001.243, evm_27.TU.AmTr_v1.0_scaffold00001.299, evm_27.TU.AmTr_v1.0_scaffold00001.412, evm_27.TU.AmTr_v1.0_scaffold00001.43, evm_27.TU.AmTr_v1.0_scaffold00001.44, evm_27.TU.AmTr_v1.0_scaffold00001.453, evm_27.TU.AmTr_v1.0_scaffold00001.5, evm_27.TU.AmTr_v1.0_scaffold00001.535, evm_27.TU.AmTr_v1.0_scaffold00001.539, evm_27.TU.AmTr_v1.0_scaffold00001.556, evm_27.TU.AmTr_v1.0_scaffold00001.593, evm_27.TU.AmTr_v1.0_scaffold00001.7, evm_27.TU.AmTr_v1.0_scaffold00001.86, evm_27.TU.AmTr_v1.0_scaffold00002.183, evm_27.TU.AmTr_v1.0_scaffold00002.258, evm_27.TU.AmTr_v1.0_scaffold00002.345, evm_27.TU.AmTr_v1.0_scaffold00002.405, evm_27.TU.AmTr_v1.0_scaffold00002.436, evm_27.TU.AmTr_v1.0_scaffold00002.448, evm_27.TU.AmTr_v1.0_scaffold00002.510, evm_27.TU.AmTr_v1.0_scaffold00003.436, evm_27.TU.AmTr_v1.0_scaffold00004.11, evm_27.TU.AmTr_v1.0_scaffold00004.140, evm_27.TU.AmTr_v1.0_scaffold00004.57,
evm_27.TU.AmTr_v1.0_scaffold00005.113, evm_27.TU.AmTr_v1.0_scaffold00005.46, evm_27.TU.AmTr_v1.0_scaffold00005.98, evm_27.TU.AmTr_v1.0_scaffold00006.7, evm_27.TU.AmTr_v1.0_scaffold00006.82, evm_27.TU.AmTr_v1.0_scaffold00007.127, evm_27.TU.AmTr_v1.0_scaffold00007.137, evm_27.TU.AmTr_v1.0_scaffold00007.176, evm_27.TU.AmTr_v1.0_scaffold00007.188, evm_27.TU.AmTr_v1.0_scaffold00007.250, evm_27.TU.AmTr_v1.0_scaffold00007.317, evm_27.TU.AmTr_v1.0_scaffold00007.331, evm_27.TU.AmTr_v1.0_scaffold00008.30, evm_27.TU.AmTr_v1.0_scaffold00009.187, evm_27.TU.AmTr_v1.0_scaffold00009.258, evm_27.TU.AmTr_v1.0_scaffold00009.356, evm_27.TU.AmTr_v1.0_scaffold00009.401, evm_27.TU.AmTr_v1.0_scaffold00009.432, evm_27.TU.AmTr_v1.0_scaffold00010.334, evm_27.TU.AmTr_v1.0_scaffold00010.404, evm_27.TU.AmTr_v1.0_scaffold00010.451, evm_27.TU.AmTr_v1.0_scaffold00010.472, evm_27.TU.AmTr_v1.0_scaffold00010.515, evm_27.TU.AmTr_v1.0_scaffold00010.550, evm_27.TU.AmTr_v1.0_scaffold00011.105,
evm_27.TU.AmTr_v1.0_scaffold00011.13, evm_27.TU.AmTr_v1.0_scaffold00011.140, evm_27.TU.AmTr_v1.0_scaffold00011.35, evm_27.TU.AmTr_v1.0_scaffold00012.100, evm_27.TU.AmTr_v1.0_scaffold00012.105, evm_27.TU.AmTr_v1.0_scaffold00012.246, evm_27.TU.AmTr_v1.0_scaffold00012.252, evm_27.TU.AmTr_v1.0_scaffold00012.275, evm_27.TU.AmTr_v1.0_scaffold00012.369, evm_27.TU.AmTr_v1.0_scaffold00012.96, evm_27.TU.AmTr_v1.0_scaffold00013.140, evm_27.TU.AmTr_v1.0_scaffold00013.175, evm_27.TU.AmTr_v1.0_scaffold00013.7, evm_27.TU.AmTr_v1.0_scaffold00014.19, evm_27.TU.AmTr_v1.0_scaffold00014.30, evm_27.TU.AmTr_v1.0_scaffold00014.49, evm_27.TU.AmTr_v1.0_scaffold00014.55, evm_27.TU.AmTr_v1.0_scaffold00014.73, evm_27.TU.AmTr_v1.0_scaffold00014.81, evm_27.TU.AmTr_v1.0_scaffold00015.111, evm_27.TU.AmTr_v1.0_scaffold00015.127, evm_27.TU.AmTr_v1.0_scaffold00016.119, evm_27.TU.AmTr_v1.0_scaffold00016.289, evm_27.TU.AmTr_v1.0_scaffold00016.307, evm_27.TU.AmTr_v1.0_scaffold00016.66,
evm_27.TU.AmTr_v1.0_scaffold00017.282, evm_27.TU.AmTr_v1.0_scaffold00017.55, evm_27.TU.AmTr_v1.0_scaffold00017.87, evm_27.TU.AmTr_v1.0_scaffold00018.116, evm_27.TU.AmTr_v1.0_scaffold00018.12, evm_27.TU.AmTr_v1.0_scaffold00018.66, evm_27.TU.AmTr_v1.0_scaffold00019.146, evm_27.TU.AmTr_v1.0_scaffold00019.26, evm_27.TU.AmTr_v1.0_scaffold00019.401, evm_27.TU.AmTr_v1.0_scaffold00019.402, evm_27.TU.AmTr_v1.0_scaffold00020.126, evm_27.TU.AmTr_v1.0_scaffold00020.131, evm_27.TU.AmTr_v1.0_scaffold00021.107, evm_27.TU.AmTr_v1.0_scaffold00021.214, evm_27.TU.AmTr_v1.0_scaffold00021.248, evm_27.TU.AmTr_v1.0_scaffold00021.293, evm_27.TU.AmTr_v1.0_scaffold00021.63, evm_27.TU.AmTr_v1.0_scaffold00021.75, evm_27.TU.AmTr_v1.0_scaffold00021.91, evm_27.TU.AmTr_v1.0_scaffold00022.236, evm_27.TU.AmTr_v1.0_scaffold00022.271, evm_27.TU.AmTr_v1.0_scaffold00022.322, evm_27.TU.AmTr_v1.0_scaffold00022.369, evm_27.TU.AmTr_v1.0_scaffold00022.67, evm_27.TU.AmTr_v1.0_scaffold00023.138,
evm_27.TU.AmTr_v1.0_scaffold00023.222, evm_27.TU.AmTr_v1.0_scaffold00024.219, evm_27.TU.AmTr_v1.0_scaffold00024.270, evm_27.TU.AmTr_v1.0_scaffold00024.32, evm_27.TU.AmTr_v1.0_scaffold00024.350, evm_27.TU.AmTr_v1.0_scaffold00024.352, evm_27.TU.AmTr_v1.0_scaffold00024.77, evm_27.TU.AmTr_v1.0_scaffold00024.98, evm_27.TU.AmTr_v1.0_scaffold00025.141, evm_27.TU.AmTr_v1.0_scaffold00025.246, evm_27.TU.AmTr_v1.0_scaffold00025.277, evm_27.TU.AmTr_v1.0_scaffold00025.3, evm_27.TU.AmTr_v1.0_scaffold00025.302, evm_27.TU.AmTr_v1.0_scaffold00025.46, evm_27.TU.AmTr_v1.0_scaffold00025.54, evm_27.TU.AmTr_v1.0_scaffold00026.97, evm_27.TU.AmTr_v1.0_scaffold00028.56, evm_27.TU.AmTr_v1.0_scaffold00028.66, evm_27.TU.AmTr_v1.0_scaffold00029.157, evm_27.TU.AmTr_v1.0_scaffold00029.241, evm_27.TU.AmTr_v1.0_scaffold00029.357, evm_27.TU.AmTr_v1.0_scaffold00029.386, evm_27.TU.AmTr_v1.0_scaffold00029.75, evm_27.TU.AmTr_v1.0_scaffold00029.91, evm_27.TU.AmTr_v1.0_scaffold00030.137,
evm_27.TU.AmTr_v1.0_scaffold00030.228, evm_27.TU.AmTr_v1.0_scaffold00030.27, evm_27.TU.AmTr_v1.0_scaffold00030.92, evm_27.TU.AmTr_v1.0_scaffold00031.25, evm_27.TU.AmTr_v1.0_scaffold00031.36, evm_27.TU.AmTr_v1.0_scaffold00031.7, evm_27.TU.AmTr_v1.0_scaffold00031.97, evm_27.TU.AmTr_v1.0_scaffold00032.106, evm_27.TU.AmTr_v1.0_scaffold00032.61, evm_27.TU.AmTr_v1.0_scaffold00032.95, evm_27.TU.AmTr_v1.0_scaffold00033.118, evm_27.TU.AmTr_v1.0_scaffold00033.210, evm_27.TU.AmTr_v1.0_scaffold00033.81, evm_27.TU.AmTr_v1.0_scaffold00034.112, evm_27.TU.AmTr_v1.0_scaffold00035.49, evm_27.TU.AmTr_v1.0_scaffold00035.60, evm_27.TU.AmTr_v1.0_scaffold00035.7, evm_27.TU.AmTr_v1.0_scaffold00036.121, evm_27.TU.AmTr_v1.0_scaffold00036.25, evm_27.TU.AmTr_v1.0_scaffold00036.44, evm_27.TU.AmTr_v1.0_scaffold00037.100, evm_27.TU.AmTr_v1.0_scaffold00037.104, evm_27.TU.AmTr_v1.0_scaffold00038.210, evm_27.TU.AmTr_v1.0_scaffold00038.41, evm_27.TU.AmTr_v1.0_scaffold00038.42,
evm_27.TU.AmTr_v1.0_scaffold00038.96, evm_27.TU.AmTr_v1.0_scaffold00039.162, evm_27.TU.AmTr_v1.0_scaffold00039.78, evm_27.TU.AmTr_v1.0_scaffold00040.190, evm_27.TU.AmTr_v1.0_scaffold00040.223, evm_27.TU.AmTr_v1.0_scaffold00040.24, evm_27.TU.AmTr_v1.0_scaffold00040.60, evm_27.TU.AmTr_v1.0_scaffold00040.76, evm_27.TU.AmTr_v1.0_scaffold00040.77, evm_27.TU.AmTr_v1.0_scaffold00041.294, evm_27.TU.AmTr_v1.0_scaffold00043.57, evm_27.TU.AmTr_v1.0_scaffold00044.249, evm_27.TU.AmTr_v1.0_scaffold00044.28, evm_27.TU.AmTr_v1.0_scaffold00044.42, evm_27.TU.AmTr_v1.0_scaffold00044.9, evm_27.TU.AmTr_v1.0_scaffold00044.92, evm_27.TU.AmTr_v1.0_scaffold00045.161, evm_27.TU.AmTr_v1.0_scaffold00045.285, evm_27.TU.AmTr_v1.0_scaffold00045.293, evm_27.TU.AmTr_v1.0_scaffold00045.330, evm_27.TU.AmTr_v1.0_scaffold00045.338, evm_27.TU.AmTr_v1.0_scaffold00046.104, evm_27.TU.AmTr_v1.0_scaffold00046.107, evm_27.TU.AmTr_v1.0_scaffold00046.156, evm_27.TU.AmTr_v1.0_scaffold00046.171,
evm_27.TU.AmTr_v1.0_scaffold00046.34, evm_27.TU.AmTr_v1.0_scaffold00046.55, evm_27.TU.AmTr_v1.0_scaffold00047.123, evm_27.TU.AmTr_v1.0_scaffold00047.14, evm_27.TU.AmTr_v1.0_scaffold00047.170, evm_27.TU.AmTr_v1.0_scaffold00048.224, evm_27.TU.AmTr_v1.0_scaffold00049.137, evm_27.TU.AmTr_v1.0_scaffold00049.172, evm_27.TU.AmTr_v1.0_scaffold00049.230, evm_27.TU.AmTr_v1.0_scaffold00049.275, evm_27.TU.AmTr_v1.0_scaffold00050.40, evm_27.TU.AmTr_v1.0_scaffold00051.18, evm_27.TU.AmTr_v1.0_scaffold00051.23, evm_27.TU.AmTr_v1.0_scaffold00051.58, evm_27.TU.AmTr_v1.0_scaffold00051.6, evm_27.TU.AmTr_v1.0_scaffold00052.104, evm_27.TU.AmTr_v1.0_scaffold00052.24, evm_27.TU.AmTr_v1.0_scaffold00053.127, evm_27.TU.AmTr_v1.0_scaffold00053.138, evm_27.TU.AmTr_v1.0_scaffold00053.159, evm_27.TU.AmTr_v1.0_scaffold00053.175, evm_27.TU.AmTr_v1.0_scaffold00054.28, evm_27.TU.AmTr_v1.0_scaffold00055.106, evm_27.TU.AmTr_v1.0_scaffold00055.97, evm_27.TU.AmTr_v1.0_scaffold00056.108,
evm_27.TU.AmTr_v1.0_scaffold00057.183, evm_27.TU.AmTr_v1.0_scaffold00057.273, evm_27.TU.AmTr_v1.0_scaffold00058.108, evm_27.TU.AmTr_v1.0_scaffold00058.188, evm_27.TU.AmTr_v1.0_scaffold00058.78, evm_27.TU.AmTr_v1.0_scaffold00059.181, evm_27.TU.AmTr_v1.0_scaffold00059.194, evm_27.TU.AmTr_v1.0_scaffold00059.256, evm_27.TU.AmTr_v1.0_scaffold00059.26, evm_27.TU.AmTr_v1.0_scaffold00059.4, evm_27.TU.AmTr_v1.0_scaffold00059.7, evm_27.TU.AmTr_v1.0_scaffold00060.26, evm_27.TU.AmTr_v1.0_scaffold00060.55, evm_27.TU.AmTr_v1.0_scaffold00060.59, evm_27.TU.AmTr_v1.0_scaffold00061.159, evm_27.TU.AmTr_v1.0_scaffold00061.164, evm_27.TU.AmTr_v1.0_scaffold00061.165, evm_27.TU.AmTr_v1.0_scaffold00061.186, evm_27.TU.AmTr_v1.0_scaffold00061.40, evm_27.TU.AmTr_v1.0_scaffold00062.134, evm_27.TU.AmTr_v1.0_scaffold00062.155, evm_27.TU.AmTr_v1.0_scaffold00062.179, evm_27.TU.AmTr_v1.0_scaffold00062.53, evm_27.TU.AmTr_v1.0_scaffold00062.81, evm_27.TU.AmTr_v1.0_scaffold00062.86,
evm_27.TU.AmTr_v1.0_scaffold00065.179, evm_27.TU.AmTr_v1.0_scaffold00065.203, evm_27.TU.AmTr_v1.0_scaffold00065.98, evm_27.TU.AmTr_v1.0_scaffold00066.109, evm_27.TU.AmTr_v1.0_scaffold00066.258, evm_27.TU.AmTr_v1.0_scaffold00067.119, evm_27.TU.AmTr_v1.0_scaffold00067.160, evm_27.TU.AmTr_v1.0_scaffold00067.27, evm_27.TU.AmTr_v1.0_scaffold00068.149, evm_27.TU.AmTr_v1.0_scaffold00068.44, evm_27.TU.AmTr_v1.0_scaffold00068.53, evm_27.TU.AmTr_v1.0_scaffold00068.89, evm_27.TU.AmTr_v1.0_scaffold00069.1, evm_27.TU.AmTr_v1.0_scaffold00069.4, evm_27.TU.AmTr_v1.0_scaffold00071.141, evm_27.TU.AmTr_v1.0_scaffold00071.18, evm_27.TU.AmTr_v1.0_scaffold00071.81, evm_27.TU.AmTr_v1.0_scaffold00072.113, evm_27.TU.AmTr_v1.0_scaffold00072.2, evm_27.TU.AmTr_v1.0_scaffold00072.82, evm_27.TU.AmTr_v1.0_scaffold00073.15, evm_27.TU.AmTr_v1.0_scaffold00073.58, evm_27.TU.AmTr_v1.0_scaffold00074.109, evm_27.TU.AmTr_v1.0_scaffold00074.20, evm_27.TU.AmTr_v1.0_scaffold00074.60,
evm_27.TU.AmTr_v1.0_scaffold00074.63, evm_27.TU.AmTr_v1.0_scaffold00074.9, evm_27.TU.AmTr_v1.0_scaffold00076.32, evm_27.TU.AmTr_v1.0_scaffold00076.59, evm_27.TU.AmTr_v1.0_scaffold00076.72, evm_27.TU.AmTr_v1.0_scaffold00077.151, evm_27.TU.AmTr_v1.0_scaffold00077.191, evm_27.TU.AmTr_v1.0_scaffold00077.193, evm_27.TU.AmTr_v1.0_scaffold00077.67, evm_27.TU.AmTr_v1.0_scaffold00078.167, evm_27.TU.AmTr_v1.0_scaffold00078.174, evm_27.TU.AmTr_v1.0_scaffold00078.44, evm_27.TU.AmTr_v1.0_scaffold00078.58, evm_27.TU.AmTr_v1.0_scaffold00079.15, evm_27.TU.AmTr_v1.0_scaffold00079.71, evm_27.TU.AmTr_v1.0_scaffold00080.40, evm_27.TU.AmTr_v1.0_scaffold00080.62, evm_27.TU.AmTr_v1.0_scaffold00080.75, evm_27.TU.AmTr_v1.0_scaffold00081.58, evm_27.TU.AmTr_v1.0_scaffold00083.1, evm_27.TU.AmTr_v1.0_scaffold00083.7, evm_27.TU.AmTr_v1.0_scaffold00084.50, evm_27.TU.AmTr_v1.0_scaffold00085.22, evm_27.TU.AmTr_v1.0_scaffold00088.111, evm_27.TU.AmTr_v1.0_scaffold00088.30,
evm_27.TU.AmTr_v1.0_scaffold00088.6, evm_27.TU.AmTr_v1.0_scaffold00090.8, evm_27.TU.AmTr_v1.0_scaffold00091.57, evm_27.TU.AmTr_v1.0_scaffold00092.49, evm_27.TU.AmTr_v1.0_scaffold00092.56, evm_27.TU.AmTr_v1.0_scaffold00093.37, evm_27.TU.AmTr_v1.0_scaffold00095.35, evm_27.TU.AmTr_v1.0_scaffold00095.52, evm_27.TU.AmTr_v1.0_scaffold00096.36, evm_27.TU.AmTr_v1.0_scaffold00096.55, evm_27.TU.AmTr_v1.0_scaffold00096.56, evm_27.TU.AmTr_v1.0_scaffold00097.22, evm_27.TU.AmTr_v1.0_scaffold00097.4, evm_27.TU.AmTr_v1.0_scaffold00097.41, evm_27.TU.AmTr_v1.0_scaffold00098.43, evm_27.TU.AmTr_v1.0_scaffold00099.134, evm_27.TU.AmTr_v1.0_scaffold00101.111, evm_27.TU.AmTr_v1.0_scaffold00101.25, evm_27.TU.AmTr_v1.0_scaffold00101.28, evm_27.TU.AmTr_v1.0_scaffold00101.55, evm_27.TU.AmTr_v1.0_scaffold00101.62, evm_27.TU.AmTr_v1.0_scaffold00103.119, evm_27.TU.AmTr_v1.0_scaffold00103.18, evm_27.TU.AmTr_v1.0_scaffold00103.28, evm_27.TU.AmTr_v1.0_scaffold00103.43,
evm_27.TU.AmTr_v1.0_scaffold00103.47, evm_27.TU.AmTr_v1.0_scaffold00104.53, evm_27.TU.AmTr_v1.0_scaffold00105.2, evm_27.TU.AmTr_v1.0_scaffold00107.44, evm_27.TU.AmTr_v1.0_scaffold00108.34, evm_27.TU.AmTr_v1.0_scaffold00109.109, evm_27.TU.AmTr_v1.0_scaffold00109.144, evm_27.TU.AmTr_v1.0_scaffold00109.159, evm_27.TU.AmTr_v1.0_scaffold00109.70, evm_27.TU.AmTr_v1.0_scaffold00110.11, evm_27.TU.AmTr_v1.0_scaffold00110.29, evm_27.TU.AmTr_v1.0_scaffold00110.45, evm_27.TU.AmTr_v1.0_scaffold00110.48, evm_27.TU.AmTr_v1.0_scaffold00110.50, evm_27.TU.AmTr_v1.0_scaffold00110.74, evm_27.TU.AmTr_v1.0_scaffold00111.134, evm_27.TU.AmTr_v1.0_scaffold00111.64, evm_27.TU.AmTr_v1.0_scaffold00111.66, evm_27.TU.AmTr_v1.0_scaffold00116.26, evm_27.TU.AmTr_v1.0_scaffold00117.19, evm_27.TU.AmTr_v1.0_scaffold00119.32, evm_27.TU.AmTr_v1.0_scaffold00119.63, evm_27.TU.AmTr_v1.0_scaffold00120.17, evm_27.TU.AmTr_v1.0_scaffold00121.2, evm_27.TU.AmTr_v1.0_scaffold00122.56,
evm_27.TU.AmTr_v1.0_scaffold00124.15, evm_27.TU.AmTr_v1.0_scaffold00126.29, evm_27.TU.AmTr_v1.0_scaffold00129.102, evm_27.TU.AmTr_v1.0_scaffold00130.13, evm_27.TU.AmTr_v1.0_scaffold00131.39, evm_27.TU.AmTr_v1.0_scaffold00131.88, evm_27.TU.AmTr_v1.0_scaffold00133.23, evm_27.TU.AmTr_v1.0_scaffold00133.26, evm_27.TU.AmTr_v1.0_scaffold00133.42, evm_27.TU.AmTr_v1.0_scaffold00134.31, evm_27.TU.AmTr_v1.0_scaffold00135.3, evm_27.TU.AmTr_v1.0_scaffold00136.22, evm_27.TU.AmTr_v1.0_scaffold00136.24, evm_27.TU.AmTr_v1.0_scaffold00136.3, evm_27.TU.AmTr_v1.0_scaffold00137.53, evm_27.TU.AmTr_v1.0_scaffold00142.73, evm_27.TU.AmTr_v1.0_scaffold00146.30, evm_27.TU.AmTr_v1.0_scaffold00147.16, evm_27.TU.AmTr_v1.0_scaffold00148.12, evm_27.TU.AmTr_v1.0_scaffold00149.1, evm_27.TU.AmTr_v1.0_scaffold00149.10, evm_27.TU.AmTr_v1.0_scaffold00149.57, evm_27.TU.AmTr_v1.0_scaffold00156.43, evm_27.TU.AmTr_v1.0_scaffold00156.8, evm_27.TU.AmTr_v1.0_scaffold00160.1,
evm_27.TU.AmTr_v1.0_scaffold00162.2, evm_27.TU.AmTr_v1.0_scaffold00162.8, evm_27.TU.AmTr_v1.0_scaffold00163.14, evm_27.TU.AmTr_v1.0_scaffold00166.26, evm_27.TU.AmTr_v1.0_scaffold00166.29, evm_27.TU.AmTr_v1.0_scaffold00166.36, evm_27.TU.AmTr_v1.0_scaffold00166.9, evm_27.TU.AmTr_v1.0_scaffold00167.20, evm_27.TU.AmTr_v1.0_scaffold00167.21, evm_27.TU.AmTr_v1.0_scaffold00169.27, evm_27.TU.AmTr_v1.0_scaffold00170.32, evm_27.TU.AmTr_v1.0_scaffold00171.52, evm_27.TU.AmTr_v1.0_scaffold00175.1, evm_27.TU.AmTr_v1.0_scaffold00175.6, evm_27.TU.AmTr_v1.0_scaffold00176.21, evm_27.TU.AmTr_v1.0_scaffold00180.11, evm_27.TU.AmTr_v1.0_scaffold00181.11, evm_27.TU.AmTr_v1.0_scaffold00181.16, evm_27.TU.AmTr_v1.0_scaffold00181.21, evm_27.TU.AmTr_v1.0_scaffold00181.25, evm_27.TU.AmTr_v1.0_scaffold00181.32, evm_27.TU.AmTr_v1.0_scaffold00186.5, evm_27.TU.AmTr_v1.0_scaffold00192.5, evm_27.TU.AmTr_v1.0_scaffold00197.21, evm_27.TU.AmTr_v1.0_scaffold00200.11,
evm_27.TU.AmTr_v1.0_scaffold00203.1, evm_27.TU.AmTr_v1.0_scaffold00209.5, evm_27.TU.AmTr_v1.0_scaffold00213.10, evm_27.TU.AmTr_v1.0_scaffold00213.9, evm_27.TU.AmTr_v1.0_scaffold00218.6, evm_27.TU.AmTr_v1.0_scaffold00221.6, evm_27.TU.AmTr_v1.0_scaffold00268.7, evm_27.TU.AmTr_v1.0_scaffold00269.1, evm_27.TU.AmTr_v1.0_scaffold00308.1, evm_27.TU.AmTr_v1.0_scaffold00309.2, evm_27.TU.AmTr_v1.0_scaffold00393.1, evm_27.TU.AmTr_v1.0_scaffold00445.1, evm_27.TU.AmTr_v1.0_scaffold00559.1, evm_27.TU.AmTr_v1.0_scaffold00636.1, evm_27.TU.AmTr_v1.0_scaffold00685.1, evm_27.TU.AmTr_v1.0_scaffold00790.1, evm_27.TU.AmTr_v1.0_scaffold00944.1, evm_27.TU.AmTr_v1.0_scaffold01439.1, evm_27.TU.AmTr_v1.0_scaffold01480.1, evm_27.TU.AmTr_v1.0_scaffold01490.1, evm_27.TU.AmTr_v1.0_scaffold01906.1, evm_27.TU.AmTr_v1.0_scaffold02888.1, evm_27.TU.AmTr_v1.0_scaffold03418.1, evm_27.TU.AmTr_v1.0_scaffold03448.1, evm_27.TU.AmTr_v1.0_scaffold03836.2,
evm_27.TU.AmTr_v1.0_scaffold04647.1, evm_27.TU.AmTr_v1.0_scaffold04988.1

Regulon: evm_27.TU.AmTr_v1.0_scaffold00106.41 targets
